Linoleic acid metabolism - Onychostoma macrolepis
KEGG pathway omc00591
Organism: Onychostoma macrolepis (Eukaryotes > Animals > Fishes > Cypriniformes)
Projected from a reference pathway through KEGG orthologs, so not all of it need apply to this organism.
Class: Metabolism > Lipid metabolism

Reactions:
Phosphatidylcholine => Linoleate. Phosphatidylcholine + H2O <=> 1-Acyl-sn-glycero-3-phosphocholine + Linoleate (R07064, EC 3.1.1.4). Catalysed by secretory phospholipase A2: pla2g3 (131548388), pla2g10 (131536289), pla2g12b (131551690), pla2g12a (131540204), proca1 (131554278); phospholipase B1, membrane-associated: plb1 (131523202), si:dkey-177p2.18 (131527230); cytosolic phospholipase A2: 131540717, 131540815, 131540817, 131540818, pla2g4f.1 (131523266), 131541104, 131541107, 131541377, pla2g4aa (131524705), 131525652, pla2g4ab (131527222), pla2g4f.2 (131522768), 131540116, 131540135, 131540148; calcium-independent phospholipase A2: pla2g6 (131529897); HRAS-like suppressor 3: 131525185, 131537678, 131553184, 131553442.
Linoleate => 9(10)-EpOME. Linoleate + Oxygen + NADPH + H+ <=> 9(10)-EpOME + NADP+ + H2O (R07055, EC 1.14.14.1). Catalysed by cytochrome P450 family 2 subfamily J: 131526777, 131526778, 131538917; cytochrome P450 family 3 subfamily A: 131536899, 131538018.
Linoleate => 12(13)-EpOME. Linoleate + Oxygen + NADPH + H+ <=> 12(13)-EpOME + NADP+ + H2O (R07056, EC 1.14.14.1). Catalysed by cytochrome P450 family 2 subfamily J: 131526777, 131526778, 131538917; cytochrome P450 family 3 subfamily A: 131536899, 131538018.

Compounds on the reference map, across all species:
Phosphatidylcholine; Arachidonate; Linoleate; Dihomo-gamma-linolenate; Rumenic acid; (9Z,11E)-(13S)-13-Hydroperoxyoctadeca-9,11-dienoic acid; (6Z,9Z,12Z)-Octadecatrienoic acid; Crepenynate; (9Z,12Z)-(11S)-11-Hydroperoxyoctadeca-9,12-dienoic acid; (7S,8S)-DiHODE; 13(S)-HODE; 13-OxoODE; 9-OxoODE; 9(S)-HODE; 9(10)-EpOME; 12(13)-EpOME; 9(S)-HPODE; 9,10-DHOME; 12,13-DHOME; 8(R)-HPODE; 12,13-Epoxy-9-hydroxy-10-octadecenoate; 9,12,13-TriHOME; 9,10-Epoxy-13-hydroxy-11-octadecenoate; 9,10,13-TriHOME; 9,10-12,13-Diepoxyoctadecanoate; 9,10-Dihydroxy-12,13-epoxyoctadecanoate; (8E,10R,12Z)-10-Hydroperoxy-8,12-octadecadienoate; 5S,8R-DiHODE; (9Z,11E)-12-[(1E)-Hex-1-en-1-yloxy]dodeca-9,11-dienoic acid

Related pathways:
Arachidonic acid metabolism
